Organism: Sulfuritalea hydrogenivorans sk43H. Proteins placed by automatic annotation (unreviewed entries).

Sub-pathway: glutathione from L-cysteine and L-glutamate
Step 2 of 2: glutathione synthase (EC 6.3.2.3). Genes: gshB (SUTH_03515, W0SKM3)
  gamma-L-glutamyl-L-cysteine + glycine + ATP = glutathione + ADP + phosphate + H(+) [RHEA:13557]

Pathway: glutathione biosynthesis (sulfur metabolism) in Sulfuritalea hydrogenivorans sk43H.
